Alanine and aspartate metabolism in Bacteroides uniformis ERR1204038
Subsystem of AGORA2 Bacteroides uniformis ERR1204038, a genome-scale metabolic model of Bacteroides uniformis ERR1204038, version 2.01. It holds 8 reactions and 11 genes.

- L-alanine + Water + Nicotinamide adenine dinucleotide <=> proton + Nicotinamide adenine dinucleotide - reduced + Ammonium + Pyruvate in the cytosol. Alanine dehydrogenase (EC 1.4.1.1), encoded by ERR1204038.contigs.RAST.CDS.3903. MetaNetX MNXR81648.
- L-alanine <=> D-alanine in the cytosol. Alanine Racemase (EC 5.1.1.1), encoded by ERR1204038.contigs.RAST.CDS.2968. Rhea 20252; KEGG R00401; MetaNetX MNXR95693.
- 2 D-alanine + ATP => ADP + D-Alanyl-D-alanine + proton + hydrogenphosphate in the cytosol. D-alanine--D-alanine ligase (EC 6.3.2.4), no gene assigned. MetaNetX MNXR614.
- L-aspartate + ATP + L-citrulline => AMP + N(omega)-(L-Arginino)succinate + proton + Diphosphate in the cytosol. Argininosuccinate Synthase (EC 6.3.4.5), encoded by ERR1204038.contigs.RAST.CDS.974. Rhea 10935; KEGG R01954; MetaNetX MNXR95949.
- N(omega)-(L-Arginino)succinate <=> L-arginine + Fumarate in the cytosol. Argininosuccinate Lyase (EC 4.3.2.1), encoded by ERR1204038.contigs.RAST.CDS.966. Rhea 24023; KEGG R01086; MetaNetX MNXR95948.
- L-aspartate + ATP + L-glutamine + Water => AMP + L-asparagine + L-glutamate + proton + Diphosphate in the cytosol. Asparagine Synthase (Glutamine-Hydrolysing) (EC 6.3.5.4), encoded by ERR1204038.contigs.RAST.CDS.3339 or ERR1204038.contigs.RAST.CDS.3420. Rhea 12231; KEGG R00578; MetaNetX MNXR96059.
- 2-Oxoglutarate + L-aspartate <=> L-glutamate + Oxaloacetate in the cytosol. Aspartate Transaminase (EC 2.6.1.1), encoded by ERR1204038.contigs.RAST.CDS.1644 or ERR1204038.contigs.RAST.CDS.3487 or ERR1204038.contigs.RAST.CDS.1047 or ERR1204038.contigs.RAST.CDS.700. Rhea 21827; KEGG R00355; MetaNetX MNXR96079.
- L-aspartate + ATP + Ammonium => AMP + L-asparagine + proton + Diphosphate in the cytosol. asparagine synthetase (EC 6.3.1.1), encoded by ERR1204038.contigs.RAST.CDS.2501. MetaNetX MNXR81756.